Organism: Qipengyuania soli. Proteins placed by automatic annotation (unreviewed entries).

Sub-pathway: sulfite from sulfate
Step 1 of 3: sulfate adenylyltransferase (EC 2.7.7.4); adenylyl-sulfate kinase (EC 2.7.1.25). Genes: cysN (IRL76_10215, A0A7S8IUC7)
  sulfate + ATP + H(+) = adenosine 5'-phosphosulfate + diphosphate [RHEA:18133]
  adenosine 5'-phosphosulfate + ATP = 3'-phosphoadenylyl sulfate + ADP + H(+) [RHEA:24152]

Pathway: hydrogen sulfide biosynthesis (sulfur metabolism) in Qipengyuania soli.
